Riboflavin metabolism - Pseudodesulfovibrio indicus
KEGG pathway dej00740
Organism: Pseudodesulfovibrio indicus (Prokaryotes > Bacteria > Thermodesulfobacteriota > Pseudodesulfovibrio)
Projected from a reference pathway through KEGG orthologs, so not all of it need apply to this organism.
Only part of this genome's gene assignments is listed here.
Class: Metabolism > Metabolism of cofactors and vitamins

Reactions:
GTP => 2,5-Diamino-6-(5-phospho-D-ribosylamino)pyrimidin-4(3H)-one. GTP + 4 H2O <=> Formate + 2,5-Diamino-6-(5-phospho-D-ribosylamino)pyrimidin-4(3H)-one + 2 Orthophosphate (R00425, EC 3.5.4.25). Catalysed by 3,4-dihydroxy 2-butanone 4-phosphate synthase / GTP cyclohydrolase II: AWY79_05640.
D-Ribulose 5-phosphate => L-3,4-Dihydroxybutan-2-one 4-phosphate. D-Ribulose 5-phosphate <=> L-3,4-Dihydroxybutan-2-one 4-phosphate + Formate (R07281, EC 4.1.99.12). Catalysed by 3,4-dihydroxy 2-butanone 4-phosphate synthase / GTP cyclohydrolase II: AWY79_05640.
5-Amino-6-(1-D-ribitylamino)uracil + L-3,4-Dihydroxybutan-2-one 4-phosphate => 6,7-Dimethyl-8-(D-ribityl)lumazine. 5-Amino-6-(1-D-ribitylamino)uracil + L-3,4-Dihydroxybutan-2-one 4-phosphate <=> 6,7-Dimethyl-8-(D-ribityl)lumazine + 2 H2O + Orthophosphate (R04457, EC 2.5.1.78). Catalysed by 6,7-dimethyl-8-ribityllumazine synthase: ribH (AWY79_05635).
Riboflavin => FMN. ATP + Riboflavin <=> ADP + FMN (R00549, EC 2.7.1.26). Catalysed by riboflavin kinase / FMN adenylyltransferase: AWY79_15950.
FMN => FAD. ATP + FMN <=> Diphosphate + FAD (R00161, EC 2.7.7.2). Catalysed by riboflavin kinase / FMN adenylyltransferase: AWY79_15950.
